IRAK2 mediated activation of TAK1 complex

Organism: Gallus gallus
Source: Reactome R-GGA-937042

Inferred computationally, by protein orthology, from the curated human pathway; names of forms and residue numbers follow that pathway's proteins.

Part of: MyD88 cascade initiated on plasma membrane; MyD88:MAL(TIRAP) cascade initiated on plasma membrane

Evidence (PubMed): 12140561, 17878161, 21606490, 16831874

Steps in order:

1. IRAK2 induces TRAF6 oligomerization
Reaction: 2 TRAF6 [cytosol] + TRAF6:p-IRAK2 [plasma membrane] => p-IRAK2:oligo-TRAF6 [plasma membrane]
Where:
  TRAF6:p-IRAK2 = complex of TRAF6, phospho-IRAK2
  phospho-IRAK2: with phosphorylated residue
  p-IRAK2:oligo-TRAF6 = complex of 2 TRAF6, TRAF6:p-IRAK2
Evidence (PubMed): 17878161
Next: step 2

2. Auto ubiquitination of oligo-TRAF6 bound to p-IRAK2
Reaction: p-IRAK2:oligo-TRAF6 [plasma membrane] + 9 ubiquitin [cytosol] => p-IRAK2:K63-linked pUb oligo-TRAF6 [plasma membrane]
Enzyme or catalyst: p-IRAK2:oligo-TRAF6 [plasma membrane], ubiquitin-protein transferase activity (active unit: TRAF6) (EC 6.3.2.19)
Where:
  ubiquitin = any of UBA52(1-76), ubiquitin (RPS27A), RPS27A(1-76)
  p-IRAK2:K63-linked pUb oligo-TRAF6 = complex of 3 K63polyUb-TRAF6, phospho-IRAK2
  K63polyUb-TRAF6: with ubiquitinylated lysine at 124
Evidence (PubMed): 17135271
Next: step 4, step 3

3. Activated TRAF6 synthesizes unanchored polyubiquitin chains
Reaction: ubiquitin => K63polyUb
Compartment: cytosol
Enzyme or catalyst: p-IRAK2:K63-linked pUb oligo-TRAF6 [plasma membrane], ubiquitin-protein transferase activity (active unit: K63polyUb-TRAF6) (EC 6.3.2.19)
Evidence (PubMed): 19675569
Next: step 4

4. Activated TRAF6:p-IRAK2 interacts with TAK1 complex
Reaction: p-IRAK2:K63-linked pUb oligo-TRAF6 [plasma membrane] + 3 K63polyUb [cytosol] + 3 TAK1 complex [cytosol] => p-IRAK2:K63-linked pUb oligo-TRAF6:free K63 pUb:TAK1 complex [plasma membrane]
Where:
  TAK1 complex = complex of TAB1, TAB2,TAB3, MAP3K7
  TAB2,TAB3 = any of TAB2, TAB3
  p-IRAK2:K63-linked pUb oligo-TRAF6:free K63 pUb:TAK1 complex = complex of p-IRAK2:K63-linked pUb oligo-TRAF6, 3 K63polyUb, 3 TAK1 complex
Evidence (PubMed): 27164085, 19675569, 10882101, 15327770, 19935683
Next: step 5

5. Auto phosphorylation of TAK1 bound to p-IRAK2:pUb oligo-TRAF6: free K63 pUb:TAB1:TAB2/TAB3
Reaction: 6 ATP [cytosol] + p-IRAK2:K63-linked pUb oligo-TRAF6:free K63 pUb:TAK1 complex [plasma membrane] => 6 ADP [cytosol] + p-IRAK2:K63-linked pUb oligo-TRAF6:free K63-linked pUb:p-TAK1complex [plasma membrane]
Enzyme or catalyst: p-IRAK2:K63-linked pUb oligo-TRAF6:free K63 pUb:TAK1 complex [plasma membrane], MAP kinase kinase kinase kinase activity (active unit: MAP3K7) (EC 2.7.11)
Where:
  p-IRAK2:K63-linked pUb oligo-TRAF6:free K63-linked pUb:p-TAK1complex = complex of p-IRAK2:K63-linked pUb oligo-TRAF6, 3 TAB2,TAB3, 3 TAB1, 3 K63polyUb, 3 p-T184,T187-MAP3K7
  p-T184,T187-MAP3K7: with O-phospho-L-threonine at 184, O-phospho-L-threonine at 187
Evidence (PubMed): 16260493, 8638164, 10702308, 10838074, 16186825, 16289117, 15327770, 11323434, 14633987
Leads on, in another pathway, to: Activated TAK1 phosphorylates MKK4/MKK7 (in JNK (c-Jun kinases) phosphorylation and activation mediated by activated human TAK1); activated human TAK1 phosphorylates MKK3/MKK6 (in activated TAK1 mediates p38 MAPK activation)

Participating genes (8): IRAK2, MAP3K7, RPS27A, TAB1, TAB2, TAB3, TRAF6, UBA52